Na+-translocating Fd:NADH oxidoreductase in Amphritea atlantica JCM 14776

Genome GCF_024347255.1 (Gammaproteobacteria); 6 of 6 orthologous groups present.

- RnfA, Na+-translocating ferredoxin:NAD+ oxidoreductase RNF, RnfA subunit (COG4657; EC 7.2.1.2): OCU43_RS05715 (WP_091360765.1, 193 aa), OCU43_RS15675 (WP_091362205.1, 190 aa)
  2 reduced [2Fe-2S]-[ferredoxin] + Na(+)(in) + NAD(+) + H(+) = 2 oxidized [2Fe-2S]-[ferredoxin] + Na(+)(out) + NADH
- RnfB, Na+-translocating ferredoxin:NAD+ oxidoreductase RNF, RnfB subunit (COG2878; EC 7.2.1.2): OCU43_RS05710 (WP_091360766.1, 199 aa), OCU43_RS15680 (WP_091362206.1, 174 aa)
  2 reduced [2Fe-2S]-[ferredoxin] + Na(+)(in) + NAD(+) + H(+) = 2 oxidized [2Fe-2S]-[ferredoxin] + Na(+)(out) + NADH
- RnfC, Na+-translocating ferredoxin:NAD+ oxidoreductase  RNF, RnfC subunit (COG4656; EC 7.2.1.2): OCU43_RS05705 (WP_091360769.1, 926 aa), OCU43_RS15685 (WP_217647486.1, 488 aa)
  2 reduced [2Fe-2S]-[ferredoxin] + Na(+)(in) + NAD(+) + H(+) = 2 oxidized [2Fe-2S]-[ferredoxin] + Na(+)(out) + NADH
- RnfD, Na+-translocating ferredoxin:NAD+ oxidoreductase  RNF, RnfD subunit (COG4658; EC 7.2.1.2): OCU43_RS05700 (WP_091360770.1, 347 aa), OCU43_RS15690 (WP_217647487.1, 352 aa)
  2 reduced [2Fe-2S]-[ferredoxin] + Na(+)(in) + NAD(+) + H(+) = 2 oxidized [2Fe-2S]-[ferredoxin] + Na(+)(out) + NADH
- RnfE, Na+-translocating ferredoxin:NAD+ oxidoreductase  RNF, RnfE subunit (COG4660; EC 7.2.1.2): OCU43_RS05690 (WP_091360774.1, 238 aa), OCU43_RS15700 (WP_091362210.1, 228 aa)
  2 reduced [2Fe-2S]-[ferredoxin] + Na(+)(in) + NAD(+) + H(+) = 2 oxidized [2Fe-2S]-[ferredoxin] + Na(+)(out) + NADH
- RnfG, Na+-translocating ferredoxin:NAD+ oxidoreductase RNF, RnfG subunit (COG4659; EC 7.2.1.2): OCU43_RS05695 (WP_091360772.1, 217 aa), OCU43_RS15695 (WP_091362209.1, 223 aa)
  2 reduced [2Fe-2S]-[ferredoxin] + Na(+)(in) + NAD(+) + H(+) = 2 oxidized [2Fe-2S]-[ferredoxin] + Na(+)(out) + NADH
